Type II secretion/Type IV pili in Paracidovorax avenae ATCC 19860

Genome GCF_000176855.2 (Betaproteobacteria); 22 of 27 orthologous groups present.

- FimT, Type IV pilus assembly protein FimT or FimU (COG4970): ACAV_RS17135 (WP_041829304.1, 201 aa)
- GspD, Type II/type III secretion systems/type IV pilus secretin GspD/PulD/PilQ/YscC/InvG/EscC/HrcC,GspD/ SctC family (COG1450): ACAV_RS02640 (WP_013593031.1, 683 aa), ACAV_RS04235 (WP_041828563.1, 807 aa), ACAV_RS19940 (WP_013596384.1, 823 aa)
- GspE, Type II secretion system/type IV pilus assembly ATPase GspE/PulE/PilB (COG2804): ACAV_RS04230 (WP_013593336.1, 453 aa), ACAV_RS05110 (WP_013593506.1, 612 aa), ACAV_RS17810 (WP_013595977.1, 578 aa), ACAV_RS19990 (WP_013596394.1, 578 aa)
- GspF, Type II secretion system/type IV pilus membrane platform protein GspF/PulF/PilC (COG1459): ACAV_RS17815 (WP_013595978.1, 405 aa), ACAV_RS19235 (WP_013596246.1, 411 aa), ACAV_RS19985 (WP_013596393.1, 427 aa)
- GspL, Type II secretion system/type IV pilus alignment protein GspL/PulL/PilM (COG4972): ACAV_RS04720 (WP_013593432.1, 359 aa)
- GspM, Type II secretion system/type IV pilus alignment protein GspM/PulM/PilN (COG3166): ACAV_RS04725 (WP_013593433.1, 204 aa), ACAV_RS19955 (WP_244875491.1, 440 aa)
- GspN, Type II secretion system protein GspN/PulN (COG6001): ACAV_RS04240 (WP_049791044.1, 270 aa)
- GspO, Type II secretion system/type IV prepilin peptidase GspO/PulO/PilD (COG1989): ACAV_RS17820 (WP_013595979.1, 295 aa)
- GspO, Type II secretion system/type IV prepilin peptidase GspO/PulO/PilD (COG2165): ACAV_RS04265 (WP_013593343.1, 131 aa), ACAV_RS04270 (WP_013593344.1, 166 aa), ACAV_RS04275 (WP_011794081.1, 162 aa), ACAV_RS19970 (WP_013596390.1, 135 aa), ACAV_RS19975 (WP_013596391.1, 148 aa), ACAV_RS19980 (WP_013596392.1, 151 aa)
- ComE, Type II secretion system/DNA uptake membrane channel ComE/HofQ (COG4796): ACAV_RS04740 (WP_013593436.1, 715 aa)
- PulJ, Type II secretion system protein PulJ/XcpW (COG4795): ACAV_RS04260 (WP_013593342.1, 229 aa)
- PilO, Type II secretion system/type IV pilus alignment protein PilO (COG3167): ACAV_RS04730 (WP_174270267.1, 226 aa)
- FimV, Type IV pilus assembly protein FimV (COG3170): ACAV_RS06030 (WP_013593691.1, 944 aa)
- PilA, Type IV pilus major pilin PilA (COG4969): ACAV_RS24300 (WP_013596960.1, 173 aa)
- PilE, Type IV pilus minor pilin/pseudopilin PilE (COG4968): ACAV_RS17140 (WP_013595850.1, 164 aa)
- PilF, Type IV pilus assembly pilotin PilF, contains TPR repeats (COG3063): ACAV_RS07150 (WP_013593908.1, 280 aa), ACAV_RS10045 (WP_013594459.1, 513 aa), ACAV_RS12440 (WP_013594928.1, 1061 aa), ACAV_RS16415 (WP_013595699.1, 436 aa)
- PilJ, PilJ domain of type IV pilus chemoreceptor PilJ (COG6004): ACAV_RS04155 (WP_013593321.1, 745 aa)
- PilT, Type IV pilus retraction ATPase PilT/PilU (COG2805): ACAV_RS02955 (WP_011793812.1, 347 aa)
- PilV, Type IV pilus minor pilin/pseudopilin PilV (COG4967): ACAV_RS17160 (WP_013595854.1, 225 aa)
- PilW, Type IV pilus minor pilin/pseudopilin PilW (COG4966): ACAV_RS17155 (WP_013595853.1, 349 aa)
- PilX, Type IV pilus assembly protein PilX (COG4726): ACAV_RS17150 (WP_013595852.1, 192 aa)
- PilY1, Type IV pilus tip-associated adhesin PilY1 (COG3419): ACAV_RS17145 (WP_013595851.1, 1500 aa)
Not found in this genome: EpsS (COG6003), GspC (COG3031), GspS (COG6002), PilX2 (COG6006), PilY2 (COG6005)
